Glycine and Serine Metabolism in Apibacter mensalis R 53146
Subsystem of EMBL GEMs Apibacter mensalis R 53146, a genome-scale metabolic model of Apibacter mensalis R 53146. It holds 9 reactions and 6 genes.
The model file names no subsystems; reactions are grouped by the subsystem or pathway that their identifiers have in BiGG, VMH, KEGG or MetaCyc, so a group may be only a fragment of its pathway.

1. Alanine glyoxylate aminotransferase  irreversible (AGTi), EC 2.6.1.44
   L-Alanine + Glyoxylate <-> Glycine + Pyruvate  (cytosol)

2. Glycine hydroxymethyltransferase, reversible (GHMT2r), EC 2.1.2.1
   L-Serine + 5,6,7,8-Tetrahydrofolate <-> Glycine + H2O + 5,10-Methylenetetrahydrofolate  (cytosol)
   Genes: WP_055425257.1

3. Glycine C-acetyltransferase (GLYAT), EC 2.3.1.37
   Acetyl-CoA + Glycine <-> L-2-Amino-3-oxobutanoate + CoA  (cytosol)
   Genes: WP_055425218.1

4. D-serine dehydrogenase (DSERDHr)
   NADP+ + D-Serine <-> 2-Aminomalonate semialdehyde + H+ + NADPH  (cytosol)

5. L-serine dehydrogenase (LSERDHr), EC 1.1.1.276
   NADP+ + L-Serine <-> 2-Aminomalonate semialdehyde + H+ + NADPH  (cytosol)
   Genes: WP_055426195.1

6. Glycerate kinase (GLYCK2), EC 2.7.1.31
   ATP + (R)-Glycerate -> D-Glycerate 2-phosphate + ADP + H+  (cytosol)

7. Phosphoglycerate dehydrogenase (PGCD), EC 1.1.1.95
   3-Phospho-D-glycerate + NAD+ -> 3-Phosphohydroxypyruvate + H+ + NADH  (cytosol)
   Genes: WP_055424708.1

8. Phosphoserine transaminase (PSERT), EC 2.6.1.52
   3-Phosphohydroxypyruvate + L-Glutamate -> 2-Oxoglutarate + O-Phospho-L-serine  (cytosol)
   Genes: WP_055424709.1

9. Phosphoserine phosphatase (L-serine) (PSP_L), EC 3.1.3.3
   H2O + O-Phospho-L-serine -> Phosphate + L-Serine  (cytosol)
   Genes: WP_055425944.1

Genes: WP_055425257.1, WP_055425218.1, WP_055426195.1, WP_055424708.1, WP_055424709.1, WP_055425944.1